MapMan bin: Chromatin organisation > post-translational histone modification > histone acetylation > NuA4 histone acetyltransferase complex > helicase component RVB
Species: Schrenkiella parvula
Database: MapMan bin assignment (PLAZA 5.0)
Identifier: 12.3.1.1.4
Parent bin: Chromatin organisation > post-translational histone modification > histone acetylation > NuA4 histone acetyltransferase complex

Genes assigned to this bin (2):
- Sp2g29020
- Sp6g22910
